One subsystem of EMBL GEMs Deinococcus swuensis DY59, a genome-scale metabolic model of Deinococcus swuensis DY59: 3 reactions and 5 genes.
The model file names no subsystems; reactions are grouped by the subsystem or pathway that their identifiers have in BiGG, VMH, KEGG or MetaCyc, so a group may be only a fragment of its pathway.

reaction | equation | compartment | EC | gene rule | PMID
Acyl-CoA dehydrogenase (butanoyl-CoA) | Crotonoyl-CoA + H+ + NADH → Butanoyl-CoA + NAD+ | cytosol | 1.3.99.2 | WP_039682030.1 or WP_052195580.1 | -
Acyl-CoA dehydrogenase (hexanoyl-CoA) | H+ + Trans-Hex-2-enoyl-CoA + NADH → Hexanoyl-CoA (n-C6:0CoA) + NAD+ | cytosol | 1.3.1.44 | WP_039682030.1 | -
Fatty acid  CoA ligase  tetradecanoate | ATP + CoA + Tetradecanoate (n-C14:0) → AMP + Diphosphate + Tetradecanoyl-CoA (n-C14:0CoA) | cytosol | - | WP_039683070.1 or WP_052195363.1 or WP_081994985.1 | -

Genes: WP_039682030.1, WP_052195580.1, WP_039683070.1, WP_052195363.1, WP_081994985.1

Subsystem: Fatty Acid Degradation